microRNA family: miR-215 (seed UGACCUA)
Species: Monodelphis domestica
Database: TargetScanHuman 8.0
Description: Members: mdo-miR-215 AUGACCUAUGAAUUGACAGACA
Method: default predictions from seed matches in 3' UTRs; a lower score predicts stronger repression; sites lie in this species' sequence aligned to the human 3' UTR, and genes are matched by the human symbol

Cumulative weighted context++ score -0.4 or lower (8):
- CCNT2 (cyclin T2)
- DCK (deoxycytidine kinase)
- GLP1R (glucagon like peptide 1 receptor)
- IGDCC3 (immunoglobulin superfamily DCC subclass member 3)
- KIAA1549 (KIAA1549 ortholog)
- MFAP3 (microfibril associated protein 3)
- MIPOL1 (mirror-image polydactyly 1)
- WWC2 (WW and C2 domain containing 2)

Score from -0.4 to -0.2 (41):
AIDA, ALCAM, ANKRD65, BHLHE22, BRD3, CCDC171, CHD7, CPEB4, CTNNBIP1, CXCR5, DDX49, DLG5, EREG, GALNTL6, GOLGA6A, GOLGA6C, GOLGA6D, HOXA11, HOXD12, HS6ST1, ITGB6, LOC100014936, MIER3, MMP16, MXI1,
NIPBL, NKAIN2, NKX2-5, PDHB, PRPF31, PTCHD1, RUNX1T1, SEPTIN7, SLC39A6, SMC5, WDR44, WNK1, ZBTB18, ZBTB34, ZEB2, ZNF536

Score weaker than -0.2, or not scored (50):
ZBTB20 PCNP AP5M1 DICER1 DYNLT5 TPBGL DPP10 NCOA3 UBE2V2 PARP8 S1PR1 SH3RF3 CEP43 GABPB2 H3-3B MYO9A GOLGA6B BMPR2 ELP4 PCDH17 RUNX1 EMC7 WDR7 COL5A1 PHTF2
ZFP36L1 LARP4B CTCF IL6ST PRKACB NFAT5 IER5 FAM229B XPO4 ZFHX3 GRIN2B ATP6V1C2 FRMD4B CDC6 KLHL15 PRKG1 PLEKHO1 SLF1 DYRK3 ARFGEF1 MTMR4 DNMT3A ENC1 FNDC3B RICTOR
